flavonol biosynthesis

Organism: Brassica oleracea var. capitata
Source: Boleracea_capitataCyc enzyme list, placed on PMN pathways by enzyme name (computationally predicted pathway/genome database)

Identifier: PWY-3101
Pathway class: Flavonol Biosynthesis
Linked pathways: (+)-dihydrokaempferol -> syringetin biosynthesis -> flavonoid biosynthesis
Evidence in the reference record: experimental
References: PMID 20357139

Summary (from the reference record of this pathway):
3 major flavonoids have been described from leaves of greenhouse grown Arabidopsis (ecotype Ws): (1) kaempferol-3-O-gentiobioside-7-rhamnoside, (2) kampferol 3-O-β-D-glucopyranoside-7-O-α-L-rhamnopyranoside and (3) kaempferol 3-O-α-L-rhamnopyranoside-7-O-α-L-rhmnopyranoside. The exact sequence of reactions is not known; here, one of the possibilities is given [PMID 10514319]. In seeds, quercetin is the primary flavonol and kaempferol is the main flavonol in whole flowers, discussed in [PMID 9112784].

Reaction steps:
1. (+)-dihydrokaempferol + NADPH + dioxygen => (+)-taxifolin + NADP+ + H2O (EC 1.14.13.21; RXN-525)
   enzyme: flavonoid 3'-monooxygenase, encoded by Bol044573, Bol031443, Bol004912, Bol021794, Bol043829, Bol010373, Bol040710, Bol039394, Bol026199
2. (+)-taxifolin + dioxygen + NADPH + H+ => (+)-dihydromyricetin + NADP+ + H2O (EC 1.14.13; RXN-13718)
   no enzyme is linked to this step in the database
3. (+)-dihydrokaempferol + 2 dioxygen + 2 NADPH + H+ => (+)-dihydromyricetin + 2 NADP+ + 2 H2O (EC 1.14.13.88; RXN-7782)
   no enzyme is linked to this step in the database
4. (+)-dihydromyricetin + 2-oxoglutarate + dioxygen => myricetin + succinate + CO2 + H2O (EC 1.14.20.6; RXN-8450)
   no enzyme is linked to this step in the database
   follows step 2
5. (+)-dihydrokaempferol + 2-oxoglutarate + dioxygen => kaempferol + succinate + CO2 + H2O + H+ (EC 1.14.11.23; RXN1F-93)
   enzyme: Flavonol synthase, encoded by Bol044371, Bol044245, Bol014467, Bol043773, Bol038803, Bol043078, Bol019362, Bol019361
6. kaempferol + NADPH + H+ + dioxygen => quercetin + NADP+ + H2O (EC 1.14.13.21; RXN-12510)
   no enzyme is linked to this step in the database
7. (+)-taxifolin + 2-oxoglutarate + dioxygen => quercetin + succinate + CO2 + H2O (EC 1.14.20.6; RXN-527)
   enzyme: Flavonol synthase, encoded by Bol044371, Bol044245, Bol014467, Bol043773, Bol038803, Bol043078, Bol019362, Bol019361
   follows step 1

Genes (17): Bol044573, Bol031443, Bol004912, Bol021794, Bol043829, Bol010373, Bol040710, Bol039394, Bol026199, Bol044371, Bol044245, Bol014467, Bol043773, Bol038803, Bol043078, Bol019362, Bol019361
